Pathway: Penicillin and cephalosporin biosynthesis - Paraburkholderia sabiae
KEGG pathway psaa00311
Organism: Paraburkholderia sabiae (Prokaryotes > Bacteria > Betaproteobacteria > Paraburkholderia)
Projected from a reference pathway through KEGG orthologs, so not all of it need apply to this organism.
Class: Metabolism > Biosynthesis of other secondary metabolites

Penicillins (Penams) and cephalosporins (cephems) are beta-lactam antibiotics containing 6-aminopenicillanate (6-APA) and 7-aminocephalosporanate (7-ACA) nuclei, respectively. 6-APA and 7-ACA are key intermediates for a variety of semisynthetic penicillin and cephalosporin derivatives. Penicillins are produced only by fungi, while cephalosporins (including cephamycins) are produced by fungi and bacteria. Both antibiotics are synthesized from L-2-aminoadipate, L-cysteine and L-valine through a common pathway. It starts with the condensation of these three amino acids by the non-ribosomal peptide synthetase to form the tripeptide delta-(L-2-aminoadipyl)-L-cysteinyl-D-valine (ACV). The linear ACV tripeptide is then converted to bicyclic isopenicillin N by isopenicillin N synthase, in which the beta-lactam ring is formed. Isopenicillin N is the branch point of penicillin and cephalosporin pathways.

Reactions
Penicillin => 6-Aminopenicillanate. Penicillin + H2O <=> Carboxylate + 6-Aminopenicillanate (R02170, EC 3.5.1.11). Catalysed by penicillin G amidase: QEN71_16645, QEN71_33130.
Penicillin => Penicilloic acid. Penicillin + H2O <=> Penicilloic acid (R06363, EC 3.5.2.6). Catalysed by beta-lactamase class A: bla (QEN71_25220).

Compounds on the reference map, across all species
L-Cysteine; L-Valine; Penicillin; Cephalosporin C; L-2-Aminoadipate; 6-Aminopenicillanate; Deacetylcephalosporin C; (7R)-7-(5-Carboxy-5-oxopentanoyl)aminocephalosporinate; delta-(L-2-Aminoadipyl)-L-cysteinyl-D-valine; Isopenicillin N; Penicillin N; Deacetoxycephalosporin C; Cephamycin C; Penicilloic acid; O-Carbamoyl-deacetylcephalosporin C; 7a-Hydroxy-O-carbamoyl-deacetylcephalosporin C; 7-Aminocephalosporanic acid; (7R)-7-(4-Carboxybutanamido)cephalosporanate

Related pathways
Lysine degradation
